A KEGG organism pathway
Organism: Enterococcus saigonensis (Prokaryotes > Bacteria > Bacilli > Enterococcus)
The steps and any description are KEGG's general ones. This genome's genes are matched to them by orthology.

[Reaction sequence 1]
(1) D-Ribulose 5-phosphate + Formaldehyde <=> D-arabino-Hex-3-ulose 6-phosphate (R05338, EC 4.1.2.43). Catalysed by 3-hexulose-6-phosphate synthase: EsVE80_07410.
(2) D-arabino-Hex-3-ulose 6-phosphate <=> D-Fructose 6-phosphate (R05339, EC 5.3.1.27). Catalysed by 6-phospho-3-hexuloisomerase: EsVE80_07420.
(3) D-Fructose 6-phosphate => D-Fructose 1,6-bisphosphate. ATP + D-Fructose 6-phosphate <=> ADP + D-Fructose 1,6-bisphosphate (R00756, EC 2.7.1.11). Catalysed by 6-phosphofructokinase 1: pfkA (EsVE80_15950).
(4) D-Fructose 1,6-bisphosphate <=> D-Glyceraldehyde 3-phosphate. D-Fructose 1,6-bisphosphate <=> Glycerone phosphate + D-Glyceraldehyde 3-phosphate (R01068, EC 4.1.2.13). Catalysed by fructose-bisphosphate aldolase, class II: fba (EsVE80_06340).

[Reaction sequence 2 (genes listed for only part of it)]
(1) 3-Phospho-D-glycerate => 3-Phosphonooxypyruvate. 3-Phospho-D-glycerate + NAD+ <=> 3-Phosphonooxypyruvate + NADH + H+ (R01513, EC 1.1.1.95). Catalysed by D-3-phosphoglycerate dehydrogenase / 2-oxoglutarate reductase: EsVE80_05370.
(2) 3-Phosphonooxypyruvate => O-Phospho-L-serine. O-Phospho-L-serine + 2-Oxoglutarate <=> 3-Phosphonooxypyruvate + L-Glutamate (R04173, EC 2.6.1.52). Catalysed by phosphoserine aminotransferase: serC (EsVE80_05380).
(3) O-Phospho-L-serine => L-Serine. Reaction R00582. No gene is listed for this step.

[Further reactions]
* Glycine => L-Serine. 5,10-Methylenetetrahydrofolate + Glycine + H2O <=> Tetrahydrofolate + L-Serine (R00945, EC 2.1.2.1). Catalysed by glycine hydroxymethyltransferase: glyA (EsVE80_04370).
* 2-Phospho-D-glycerate <=> Phosphoenolpyruvate. 2-Phospho-D-glycerate <=> Phosphoenolpyruvate + H2O (R00658, EC 4.2.1.11). Catalysed by enolase 1/2/3: eno2 (EsVE80_03260), eno (EsVE80_17220).
* Acetate <=> Acetyl phosphate. ATP + Acetate <=> ADP + Acetyl phosphate (R00315, EC 2.7.2.1). Catalysed by acetate kinase: ackA (EsVE80_03160).
* Acetyl phosphate <=> Acetyl-CoA. Acetyl-CoA + Orthophosphate <=> CoA + Acetyl phosphate (R00230, EC 2.3.1.8). Catalysed by phosphate acetyltransferase: pta (EsVE80_18590).
* D-Fructose 1,6-bisphosphate => D-Fructose 6-phosphate. D-Fructose 1,6-bisphosphate + H2O <=> D-Fructose 6-phosphate + Orthophosphate (R00762, EC 3.1.3.11). Catalysed by fructose-1,6-bisphosphatase III: fbp (EsVE80_04110).
* L-Serine => 5,10-Methylenetetrahydromethanopterin. L-Serine + 5,6,7,8-Tetrahydromethanopterin <=> 5,10-Methylenetetrahydromethanopterin + Glycine + H2O (R09099, EC 2.1.2.1). Catalysed by glycine hydroxymethyltransferase: glyA.
* 2-Phospho-D-glycerate <=> 3-Phospho-D-glycerate (R01518, EC 5.4.2.11). Catalysed by 2,3-bisphosphoglycerate-dependent phosphoglycerate mutase: gpmA3 (EsVE80_11710), gpmA (EsVE80_23230).

This pathway is Methane metabolism - Enterococcus saigonensis.
KEGG pathway esg00680
Class: Metabolism > Energy metabolism

[Modules complete in this genome]
* Formaldehyde assimilation, ribulose monophosphate pathway (M00345)
